# Tryptophan metabolism - Heliangelus exortis (tourmaline sunangel)
KEGG pathway hek00380
Organism: Heliangelus exortis (tourmaline sunangel)
Derived from the reference map by orthology, which does not show that the pathway is active here.
Only part of this genome's gene assignments is listed here.
Class: Metabolism > Amino acid metabolism

Reactions:
2-Amino-3-carboxymuconate semialdehyde => 2-Aminomuconate semialdehyde. 2-Amino-3-carboxymuconate semialdehyde <=> 2-Aminomuconate semialdehyde + CO2 (R04323, EC 4.1.1.45). Catalysed by aminocarboxymuconate-semialdehyde decarboxylase: ACMSD (139797391).
2-Aminomuconate semialdehyde => 2-Aminomuconate. 2-Aminomuconate semialdehyde + NAD+ + H2O <=> 2-Aminomuconate + H+ + NADH (R03889, EC 1.2.1.32). Catalysed by aminomuconate-semialdehyde dehydrogenase: ALDH8A1 (139794777).
Indole-3-acetaldehyde => Indole-3-acetate. Indole-3-acetaldehyde + NAD+ + H2O <=> Indole-3-acetate + NADH + H+ (R02678, EC 1.2.1.3). Catalysed by aldehyde dehydrogenase family 9 member A1: ALDH9A1 (139799393).
L-Kynurenine => 4-(2-Aminophenyl)-2,4-dioxobutanoate. L-Kynurenine + 2-Oxoglutarate <=> 4-(2-Aminophenyl)-2,4-dioxobutanoate + L-Glutamate (R01956, EC 2.6.1.7). Catalysed by kynurenine---oxoglutarate transaminase / cysteine-S-conjugate beta-lyase / glutamine---phenylpyruvate transaminase: KYAT3 (139799121), KYAT1 (139806322).
3-Hydroxy-L-kynurenine => 4-(2-Amino-3-hydroxyphenyl)-2,4-dioxobutanoate. 3-Hydroxy-L-kynurenine + 2-Oxoglutarate <=> 4-(2-Amino-3-hydroxyphenyl)-2,4-dioxobutanoate + L-Glutamate (R04171, EC 2.6.1.7). Catalysed by kynurenine---oxoglutarate transaminase / cysteine-S-conjugate beta-lyase / glutamine---phenylpyruvate transaminase: KYAT3, KYAT1.
2-Oxoadipate => Glutaryl-CoA. 2-Oxoadipate + CoA + NAD+ <=> Glutaryl-CoA + CO2 + NADH + H+ (R01933, EC 1.2.1.-). Catalysed by dihydrolipoyl dehydrogenase: DLD (139791554).
Crotonoyl-CoA => (S)-3-Hydroxybutanoyl-CoA. (S)-3-Hydroxybutanoyl-CoA <=> Crotonoyl-CoA + H2O (R03026, EC 4.2.1.17). Catalysed by enoyl-CoA hydratase / 3-hydroxyacyl-CoA dehydrogenase / 3,2-trans-enoyl-CoA isomerase: EHHADH (139799740); enoyl-CoA hydratase / long-chain 3-hydroxyacyl-CoA dehydrogenase: HADHA (139795386).
(S)-3-Hydroxybutanoyl-CoA => Acetoacetyl-CoA. (S)-3-Hydroxybutanoyl-CoA + NAD+ <=> Acetoacetyl-CoA + NADH + H+ (R01975, EC 1.1.1.35). Catalysed by enoyl-CoA hydratase / 3-hydroxyacyl-CoA dehydrogenase / 3,2-trans-enoyl-CoA isomerase: EHHADH.
5-Hydroxyindoleacetaldehyde => 5-Hydroxyindoleacetate. 5-Hydroxyindoleacetaldehyde + NAD+ + H2O <=> 5-Hydroxyindoleacetate + H+ + NADH (R04903, EC 1.2.1.3). Catalysed by aldehyde dehydrogenase family 9 member A1: ALDH9A1.
5-Hydroxyindoleacetaldehyde => 5-Hydroxyindoleacetate. 5-Hydroxyindoleacetaldehyde + Oxygen + H2O <=> 5-Hydroxyindoleacetate + Hydrogen peroxide (R04904, EC 1.2.3.1). Catalysed by aldehyde oxidase: AOX1 (139797902).
